Chorismate biosynthesis in Amanita muscaria Koide BX008

Class: Metabolic intermediate biosynthesis. Proteins placed by automatic annotation (unreviewed entries).

Sub-pathway: chorismate from D-erythrose 4-phosphate and phosphoenolpyruvate
Step 1 of 7: 3-deoxy-7-phosphoheptulonate synthase (EC 2.5.1.54). Genes: M378DRAFT_186866 (A0A0C2SLL4)
  D-erythrose 4-phosphate + phosphoenolpyruvate + H2O = 7-phospho-2-dehydro-3-deoxy-D-arabino-heptonate + phosphate [RHEA:14717]
Step 6 of 7: 3-phosphoshikimate 1-carboxyvinyltransferase (EC 2.5.1.19); 3-dehydroquinate synthase (EC 4.2.3.4); 3-dehydroquinate dehydratase (EC 4.2.1.10); shikimate dehydrogenase (NADP(+)) (EC 1.1.1.25); shikimate kinase (EC 2.7.1.71). Genes: M378DRAFT_162510 (A0A0C2X849)
  3-phosphoshikimate + phosphoenolpyruvate = 5-O-(1-carboxyvinyl)-3-phosphoshikimate + phosphate [RHEA:21256]
  7-phospho-2-dehydro-3-deoxy-D-arabino-heptonate = 3-dehydroquinate + phosphate [RHEA:21968]
  3-dehydroquinate = 3-dehydroshikimate + H2O [RHEA:21096]
  shikimate + NADP(+) = 3-dehydroshikimate + NADPH + H(+) [RHEA:17737]
  shikimate + ATP = 3-phosphoshikimate + ADP + H(+) [RHEA:13121]
Step 7 of 7: chorismate synthase (EC 4.2.3.5). Genes: M378DRAFT_115606 (A0A0C2XN90)
  5-O-(1-carboxyvinyl)-3-phosphoshikimate = chorismate + phosphate [RHEA:21020]
